Protein degradation > peptide tagging > Small-Ubiquitin-like-Modifier (SUMO)-anchor modification (sumoylation) > SUMO maturation > ULP1/ESD4 protease
Arabidopsis thaliana, MapMan bin assignment (Mercator4 X4, Ensembl Plants 39)

Identifier: 19.4.2.2.1
Parent bin: Protein degradation > peptide tagging > Small-Ubiquitin-like-Modifier (SUMO)-anchor modification (sumoylation) > SUMO maturation

Genes assigned to this bin (3):
- ULP1A (UB-like protease 1A)
- ULP1B (UB-like protease 1B)
- ESD4 (Cysteine proteinases superfamily protein)
